Pathway: Vancomycin resistance - Acidaminococcus fermentans
KEGG pathway afn01502
Organism: Acidaminococcus fermentans (Prokaryotes > Bacteria > other Bacillota > Acidaminococcus)
Projected from a reference pathway through KEGG orthologs, so not all of it need apply to this organism.
Class: Human Diseases > Drug resistance: antimicrobial

Genes:
- Acfer_0822: peptidase M15D vanX D-ala-D-ala dipeptidase [K08641; EC 3.4.13.22]
- Acfer_1300: D-alanine/D-alanine ligase [K01921; EC 6.3.2.4]
- Acfer_1461: alanine racemase [K01775; EC 5.1.1.1]
- Acfer_1305: UDP-N-acetylmuramoylalanyl-D-glutamyl-2,6-diaminopimelate/D-alanyl-D-alanyl ligase [K01929; EC 6.3.2.10]
- Acfer_1304: phospho-N-acetylmuramoyl-pentapeptide-transferase [K01000; EC 2.7.8.13]
- Acfer_1302: UDP-N-acetylglucosamine--N-acetylmuramyl-(pentapeptide) pyrophosphoryl-undecaprenol N-acetylglucosamine transferase [K02563; EC 2.4.1.227]
